palmitate biosynthesis II (bacteria and plants)

Organism: Aquilegia coerulea
Source: AcoeruleaCyc enzyme list, placed on PMN pathways by enzyme name (computationally predicted pathway/genome database)

Identifier: PWY-5971
Synonyms: palmitate biosynthesis II (bacteria and plant cytoplasm)
Pathway class: Palmitate Biosynthesis
Part of: superpathway of fatty acid biosynthesis II (plant)
Linked pathways: an acetoacetyl-[acp] -> fatty acid biosynthesis initiation I; an octanoyl-[acp] -> lipoate biosynthesis and incorporation I; a (2E)-dec-2-enoyl-[acp] -> (5Z)-dodecenoate biosynthesis I; a (3R)-3-hydroxytetradecanoyl-[acp] -> lipid IVA biosynthesis
Evidence in the reference record: experimental

Summary (from the reference record of this pathway):
Palmitate is one of the most common saturated fatty acids found in animals and plants. It was discovered by Edmond Frémy in 1840 in saponified palm oil, of which it is a major component, and was named "palmitique". Palmitate is synthesized by stepwise condensation of C2 units to a growing acyl chain. Each elongation cycle results in the addition of two carbons to the acyl chain, and consists of four separate reactions. The first step is the condensation of a C2 unit with the nascent [acp]-bound acyl, forming a beta-ketoacyl-[acp] and CO2. This step is followed by reduction to a (3R)-3-hydroxyacyl-[acp], dehydration to a trans-delta2-enoyl-acyl-[acp], and a final reduction to form the elongated fatty acid-[acp]. This chain of event repeats itself several times, until the final product, palmitoyl-[acp], is formed. In plants, condensing enzyme KASI catalyzes the elongation cycle from C4 to C16 carbon length, and uses malonyl-ACP as the donor of C2 units. On the other hand, animals and lower eukaryotes such as yeast use malonyl-CoA as the C2 donor. Palmitoyl-[acp] is further extended to stearoyl-[acp] (see stearate biosynthesis II (bacteria and plants)) by condensing enzyme KASII. Additional specific condensing enzymes are required for further chain elongation to synthesize very long chain fatty acids (see very long chain fatty acid biosynthesis I).

Reactions in order:
1. an acetoacetyl-[acp] + NADPH + H+ => a (3R)-3-hydroxybutanoyl-[acp] + NADP+ (EC 1.1.1.100; RXN-9514)
   no enzyme is linked to this step in the database
2. a (3R)-3-hydroxybutanoyl-[acp] => H2O + a (2E)-but-2-enoyl-[acp] (EC 4.2.1.59; 4.2.1.58-RXN)
   no enzyme is linked to this step in the database
3. a (2E)-but-2-enoyl-[acp] + NADH + H+ => a butanoyl-[acp] + NAD+ (EC 1.3.1.9; RXN-9657)
   no enzyme is linked to this step in the database
4. a butanoyl-[acp] + a malonyl-[acp] + H+ => a 3-oxohexanoyl-[acp] + CO2 + a soluble [acyl-carrier protein] (EC 2.3.1.179, 2.3.1.41; RXN-9516)
   no enzyme is linked to this step in the database
5. a 3-oxohexanoyl-[acp] + NADPH + H+ => a (3R)-3-hydroxyhexanoyl-[acp] + NADP+ (EC 1.1.1.100; RXN-9518)
   no enzyme is linked to this step in the database
6. a (3R)-3-hydroxyhexanoyl-[acp] => a (2E)-hex-2-enoyl-[acp] + H2O (EC 4.2.1.59; RXN-9520)
   no enzyme is linked to this step in the database
7. a (2E)-hex-2-enoyl-[acp] + NADH + H+ => a hexanoyl-[acp] + NAD+ (EC 1.3.1.9; RXN-9658)
   no enzyme is linked to this step in the database
8. a hexanoyl-[acp] + a malonyl-[acp] + H+ => a 3-oxooctanoyl-[acp] + CO2 + a soluble [acyl-carrier protein] (EC 2.3.1.179, 2.3.1.41; RXN-9523)
   no enzyme is linked to this step in the database
9. a 3-oxooctanoyl-[acp] + NADPH + H+ => a (3R)-3-hydroxyoctanoyl-[acp] + NADP+ (EC 1.1.1.100; RXN-9524)
   no enzyme is linked to this step in the database
10. a (3R)-3-hydroxyoctanoyl-[acp] => a (2E)-oct-2-enoyl-[acp] + H2O (EC 4.2.1.59; 4.2.1.59-RXN)
   no enzyme is linked to this step in the database
11. a (2E)-oct-2-enoyl-[acp] + NADH + H+ => an octanoyl-[acp] + NAD+ (EC 1.3.1.9; RXN-9659)
   no enzyme is linked to this step in the database
12. an octanoyl-[acp] + a malonyl-[acp] + H+ => a 3-oxodecanoyl-[acp] + CO2 + a soluble [acyl-carrier protein] (EC 2.3.1.179, 2.3.1.41; RXN-9527)
   no enzyme is linked to this step in the database
13. a 3-oxodecanoyl-[acp] + NADPH + H+ => a (3R)-3-hydroxydecanoyl-[acp] + NADP+ (EC 1.1.1.100; RXN-9528)
   no enzyme is linked to this step in the database
14. a (3R)-3-hydroxydecanoyl-[acp] => a (2E)-dec-2-enoyl-[acp] + H2O (EC 4.2.1.59; RXN-9655)
   no enzyme is linked to this step in the database
15. a (2E)-dec-2-enoyl-[acp] + NADH + H+ => a decanoyl-[acp] + NAD+ (EC 1.3.1.9; RXN-9660)
   no enzyme is linked to this step in the database
16. a decanoyl-[acp] + a malonyl-[acp] + H+ => a 3-oxododecanoyl-[acp] + CO2 + a soluble [acyl-carrier protein] (EC 2.3.1.179, 2.3.1.41; RXN-9531)
   no enzyme is linked to this step in the database
17. a 3-oxododecanoyl-[acp] + NADPH + H+ => a (3R)-3-hydroxydodecanoyl-[acp] + NADP+ (EC 1.1.1.100; RXN-9532)
   no enzyme is linked to this step in the database
18. a (3R)-3-hydroxydodecanoyl-[acp] => a (2E)-dodec-2-enoyl-[acp] + H2O (EC 4.2.1.59; RXN-9533)
   no enzyme is linked to this step in the database
19. a (2E)-dodec-2-enoyl-[acp] + NADH + H+ => a dodecanoyl-[acp] + NAD+ (EC 1.3.1.9; RXN-9661)
   no enzyme is linked to this step in the database
20. a dodecanoyl-[acp] + a malonyl-[acp] + H+ => a 3-oxotetradecanoyl-[acp] + CO2 + a soluble [acyl-carrier protein] (EC 2.3.1.41, 2.3.1.179; RXN-9535)
   no enzyme is linked to this step in the database
21. a 3-oxotetradecanoyl-[acp] + NADPH + H+ => a (3R)-3-hydroxytetradecanoyl-[acp] + NADP+ (EC 1.1.1.100; RXN-9536)
   no enzyme is linked to this step in the database
22. a (3R)-3-hydroxytetradecanoyl-[acp] => a (2E)-tetradec-2-enoyl-[acp] + H2O (EC 4.2.1.59; RXN-9537)
   no enzyme is linked to this step in the database
23. a (2E)-tetradec-2-enoyl-[acp] + NADH + H+ => a myristoyl-[acp] + NAD+ (EC 1.3.1.9; RXN-9662)
   no enzyme is linked to this step in the database
24. a myristoyl-[acp] + a malonyl-[acp] + H+ => a 3-oxohexadecanoyl-[acp] + CO2 + a soluble [acyl-carrier protein] (EC 2.3.1.179, 2.3.1.41; RXN-9539)
   no enzyme is linked to this step in the database
25. a 3-oxohexadecanoyl-[acp] + NADPH + H+ => a (3R)-3-hydroxyhexadecanoyl-[acp] + NADP+ (EC 1.1.1.100; RXN-9540)
   no enzyme is linked to this step in the database
26. a (3R)-3-hydroxyhexadecanoyl-[acp] => H2O + a (2E)-hexadec-2-enoyl-[acp] (EC 4.2.1.59; 4.2.1.61-RXN)
   no enzyme is linked to this step in the database
27. a (2E)-hexadec-2-enoyl-[acp] + NADH + H+ => a palmitoyl-[acp] + NAD+ (EC 1.3.1.9; RXN-9663)
   no enzyme is linked to this step in the database
28. a palmitoyl-[acp] + H2O => palmitate + a soluble [acyl-carrier protein] + H+ (EC 3.1.2.14; RXN-9549)
   no enzyme is linked to this step in the database
29. palmitate + coenzyme A + ATP => palmitoyl-CoA + diphosphate + AMP (EC 6.2.1.3; RXN-9623)
   enzyme: palmitate-CoA ligase, encoded by Aqcoe5G458500, Aqcoe2G266300, Aqcoe6G022300, Aqcoe5G058200, Aqcoe6G104400, Aqcoe4G305000, Aqcoe7G012300
30. a dodecanoyl-[acp] + H2O => a soluble [acyl-carrier protein] + laurate + H+ (EC 3.1.2.21; 3.1.2.21-RXN)
   no enzyme is linked to this step in the database
   follows step 19
31. laurate + coenzyme A + ATP => lauroyl-CoA + diphosphate + AMP (EC 6.2.1.2, 6.2.1.3; RXN-16393)
   no enzyme is linked to this step in the database

Genes (7): Aqcoe5G458500, Aqcoe2G266300, Aqcoe6G022300, Aqcoe5G058200, Aqcoe6G104400, Aqcoe4G305000, Aqcoe7G012300
